Methylglyoxal degradation in Balaenoptera musculus

Class: Secondary metabolite metabolism. Proteins placed by automatic annotation (unreviewed entries).

Sub-pathway: (R)-lactate from methylglyoxal
Step 1 of 2: lactoylglutathione lyase (EC 4.4.1.5). Genes: GLO1 (A0A8B8Z0J2)
  (R)-S-lactoylglutathione = methylglyoxal + glutathione [RHEA:19069]
